Organism: Trichoderma simmonsii. Proteins placed by automatic annotation (unreviewed entries).

Member: trichodiene synthase (EC 4.2.3.6). Genes: H0G86_002712 (A0A8G0L988)
  (2E,6E)-farnesyl diphosphate = trichodiene + diphosphate [RHEA:12052]

Pathway: trichothecene biosynthesis (sesquiterpene biosynthesis) in Trichoderma simmonsii.
